Beta-ketoadipate pathway in Pseudomonas saudiphocaensis

Class: Aromatic compound metabolism. Proteins placed by automatic annotation (unreviewed entries).

Sub-pathway: 5-oxo-4,5-dihydro-2-furylacetate from catechol
Step 1 of 3: catechol 1,2-dioxygenase (EC 1.13.11.1). Genes: catA (BN1079_00490, A0A078LS68), BN1079_01430 (A0A078LSH6)
  catechol + O2 = cis,cis-muconate + 2 H(+) [RHEA:23852]
Step 3 of 3: muconolactone Delta-isomerase (EC 5.3.3.4). Genes: catC_2 (BN1079_01431, A0A078LS74), catC_1 (BN1079_00489, A0A078LTI7)
  (S)-muconolactone = (4,5-dihydro-5-oxofuran-2-yl)-acetate [RHEA:12348]

Sub-pathway: acetyl-CoA and succinyl-CoA from 3-oxoadipate
Step 1 of 2: 3-oxoadipate CoA-transferase (EC 2.8.3.6). Genes: BN1079_00495 (A0A078LS73), pcaI_1 (BN1079_00494, A0A078LTJ1), BN1079_02618 (A0A078LVJ1), BN1079_02617 (A0A078LVP8), pcaI_2 (BN1079_03390, A0A078LXP5)
  3-oxoadipate + succinyl-CoA = 3-oxoadipyl-CoA + succinate [RHEA:12048]
